Siroheme biosynthesis in Sulfuriferula nivalis

Class: Porphyrin-containing compound metabolism. Proteins placed by automatic annotation (unreviewed entries).

Other members. Genes: cobA (SFSGTM_02970, A0A809RCV3)
